# Pentose and glucuronate interconversions - Oligella urethralis
KEGG pathway our00040
Organism: Oligella urethralis (Prokaryotes > Bacteria > Betaproteobacteria > Oligella)
The steps and any description are KEGG's general ones. This genome's genes are matched to them by orthology.
Class: Metabolism > Carbohydrate metabolism

[Reactions]
* UDP-glucose <=> UDP-glucuronate. UDP-glucose + H2O + 2 NAD+ <=> UDP-glucuronate + 2 NADH + 2 H+ (R00286, EC 1.1.1.22). Catalysed by UDPglucose 6-dehydrogenase: CEQ07_00415.
* D-Glucose 1-phosphate => UDP-glucose. UTP + D-Glucose 1-phosphate <=> Diphosphate + UDP-glucose (R00289, EC 2.7.7.9). Catalysed by UTP--glucose-1-phosphate uridylyltransferase: galU (CEQ07_00435).
* D-Ribulose 5-phosphate <=> D-Xylulose 5-phosphate (R01529, EC 5.1.3.1). Catalysed by ribulose-phosphate 3-epimerase: CEQ07_00535.
